# Amino acid metabolism > biosynthesis > aspartate family > aspartate-derived amino acids > methionine > S-methylmethionine cycle > homocysteine S-methyltransferase

Organism: Brassica rapa
Source: MapMan bin assignment (PLAZA 5.0)

Genes assigned to this bin (4):
BraA06t27154Z, BraA09t40913Z, BraA05t21485Z, BraA04t15736Z

Identifier: 4.1.2.2.6.3.1
Parent bin: Amino acid metabolism > biosynthesis > aspartate family > aspartate-derived amino acids > methionine > S-methylmethionine cycle
